Sphingolipid signaling pathway - Molossus molossus (Pallas's mastiff bat)
KEGG pathway mmf04071
Organism: Molossus molossus (Pallas's mastiff bat) (Eukaryotes > Animals > Mammals > Chiroptera)
Projected from a reference pathway through KEGG orthologs, so not all of it need apply to this organism.
Class: Environmental Information Processing > Signal transduction

Interactions and regulation (reference wiring, genes placed by orthology):
* TNF activates TNFRSF1A.
* TNFRSF1A activates NSMAF and TRADD.
* TRADD activates TRAF2.
* TRAF2 indirectly activates SPHK1/SPHK2.
* NSMAF activates SMPD2.
* Peroxynitrite indirectly activates SMPD1.
* Adenosine activates ADORA1/BDKRB2/OPRD1.
* ADORA1/BDKRB2/OPRD1 activates GNAI2/GNAI1/GNAI3.
* GNAI2/GNAI1/GNAI3 activates PLCB1 group (PLCB1, PLCB4, PLCB3, PLCB2).
* PLCB1 group indirectly activates PRKCE.
* PRKCE activates SPHK1/SPHK2.
* FCER1A/MS4A2/FCER1G binds FYN.
* FYN activates GAB2.
* GAB2 activates PIK3CB group (PIK3CB, PIK3CD, PIK3CA, PIK3R1, PIK3R2, 118626685 [PIK3R1_2_3]).
* PIK3CB group activates Phosphatidylinositol-3,4,5-trisphosphate.
* Phosphatidylinositol-3,4,5-trisphosphate activates PLD2/PLD1.
* PLD2/PLD1 activates SPHK1/SPHK2.
* N-Acylsphingosine activates CTSD, MAP3K5, PRKCZ and PPP2CB group (PPP2CB, PPP2CA, PPP2R1B, PPP2R1A, PPP2R2C, PPP2R2A, PPP2R2B, PPP2R2D, PPP2R3A, PPP2R3C, PPP2R3B, PPP2R5B, PPP2R5D, PPP2R5A, PPP2R5C, PPP2R5E, 118636159 [PPP2R5]).
* MAP3K5 activates MAPK10/MAPK9/MAPK8 and MAPK12 group (MAPK12, MAPK11, MAPK13, MAPK14).
* MAPK12 group indirectly activates BAX.
* MAPK12 group inhibits AKT3 group (AKT3, AKT1, AKT2, 118619617 [AKT]).
* AKT3 group activates BCL2.
* BCL2 binds TP53.
* MAPK10/MAPK9/MAPK8 indirectly activates BAX.
* CTSD indirectly activates BID.
* BID activates BAX.
* PRKCZ inhibits AKT3 group.
* PPP2CB group inhibits AKT3 group and BCL2 by dephosphorylation.
* KNG1 activates ADORA1/BDKRB2/OPRD1.
* MAPK1/MAPK3 activates SPHK1/SPHK2.
* Sphingosine 1-phosphate activates S1PR1, S1PR2, S1PR3, S1PR4 and S1PR5.
* S1PR2 activates GNAI2/GNAI1/GNAI3, GNAQ and GNA12/GNA13.
* GNAI2/GNAI1/GNAI3 activates HRAS/KRAS/NRAS and PIK3CB group.
* HRAS/KRAS/NRAS activates RAF1.
* RAF1 activates MAP2K1/MAP2K2 by phosphorylation.
* MAP2K1/MAP2K2 activates MAPK1/MAPK3 by phosphorylation.
* PIK3CB group activates RAC1/RAC2/RAC3.
* Phosphatidylinositol-3,4,5-trisphosphate activates PDPK1.
* PDPK1 activates AKT3 group.
* AKT3 group activates NOS3 by phosphorylation.
* NOS3 activates Nitric oxide.
* PLCB1 group activates D-myo-Inositol 1,4,5-trisphosphate and Diacylglycerol.
* Diacylglycerol activates PRKCA/PRKCB/PRKCG.
* GNAQ activates PLCB1 group.
* GNA12/GNA13 activates RHOA.
* RHOA activates ROCK1/ROCK2.
* ROCK1/ROCK2 activates PTEN and NFKB1/RELA.
* S1PR1 activates GNAI2/GNAI1/GNAI3.
* S1PR5 activates GNAI2/GNAI1/GNAI3 and GNA12/GNA13.
* S1PR3 activates GNAI2/GNAI1/GNAI3, GNAQ and GNA12/GNA13.
* S1PR4 activates GNAI2/GNAI1/GNAI3 and GNA12/GNA13.

Genes:
* SPTLC3 (118618802): serine palmitoyltransferase 3 [K00654; EC 2.3.1.50]
* SPTLC1 (118641350): serine palmitoyltransferase 1 isoform X1 [K00654; EC 2.3.1.50]
* SPTLC2 (118630314): serine palmitoyltransferase 2 isoform X1 [K00654; EC 2.3.1.50]
* CERS1 (118615483): ceramide synthase 1 [K04710; EC 2.3.1.299]
* CERS2 (118637045): ceramide synthase 2 isoform X1 [K24621; EC 2.3.1.297]
* CERS4 (118643610): ceramide synthase 4 isoform X1 [K24621; EC 2.3.1.297]
* CERS3 (118640928): ceramide synthase 3 [K24622; EC 2.3.1.297, 2.3.1.298]
* CERS5 (118624460): ceramide synthase 5 isoform X1 [K23727; EC 2.3.1.291]
* CERS6 (118625117): ceramide synthase 6 [K23727; EC 2.3.1.291]
* DEGS1 (118640781): sphingolipid delta(4)-desaturase DES1 [K04712; EC 1.14.19.17, 1.14.18.5]
* DEGS2 (118624642): sphingolipid delta(4)-desaturase/C4-monooxygenase DES2 [K04712; EC 1.14.19.17, 1.14.18.5]
* SMPD1 (118616773): sphingomyelin phosphodiesterase [K12350; EC 3.1.4.12]
* SGMS2 (118638591): phosphatidylcholine:ceramide cholinephosphotransferase 2 [K04714; EC 2.7.8.27, 2.7.8.48, 3.1.4.62]
* SGMS1 (118632035): phosphatidylcholine:ceramide cholinephosphotransferase 1 [K04714; EC 2.7.8.27, 2.7.8.48, 3.1.4.62]
* TNF (118621647): tumor necrosis factor [K03156]
* TNFRSF1A (118623904): tumor necrosis factor receptor superfamily member 1A [K03158]
* NSMAF (118631792): protein FAN isoform X1 [K18953]
* SMPD2 (118621019): sphingomyelin phosphodiesterase 2 [K12351; EC 3.1.4.12]
* ASAH1 (118622677): acid ceramidase [K12348; EC 3.5.1.23]
* ASAH2 (118632268): neutral ceramidase isoform X1 [K12349; EC 3.5.1.23]
* ACER2 (118629601): alkaline ceramidase 2 isoform X1 [K01441; EC 3.5.1.23]
* ACER1 (118616313): alkaline ceramidase 1 [K01441; EC 3.5.1.23]
* TRADD (118639212): tumor necrosis factor receptor type 1-associated DEATH domain protein isoform X1 [K03171]
* TRAF2 (118629846): TNF receptor-associated factor 2 isoform X1 [K03173; EC 2.3.2.27]
* CTSD (118628271): cathepsin D [K01379; EC 3.4.23.5]
* BID (118624690): BH3-interacting domain death agonist isoform X1 [K04726]
* BAX (118638701): apoptosis regulator BAX [K02159]
* MAP3K5 (118620900): mitogen-activated protein kinase kinase kinase 5 isoform X1 [K04426; EC 2.7.11.25]
* MAPK10 (118642157): mitogen-activated protein kinase 10 isoform X1 [K04440; EC 2.7.11.24]
* MAPK9 (118615122): mitogen-activated protein kinase 9 isoform X1 [K04440; EC 2.7.11.24]
* MAPK8 (118632456): mitogen-activated protein kinase 8 isoform X1 [K04440; EC 2.7.11.24]
* MAPK12 (118641186): mitogen-activated protein kinase 12 [K04441; EC 2.7.11.24]
* MAPK11 (118641187): mitogen-activated protein kinase 11 [K04441; EC 2.7.11.24]
* MAPK13 (118621004): mitogen-activated protein kinase 13 [K04441; EC 2.7.11.24]
* MAPK14 (118621005): mitogen-activated protein kinase 14 isoform X1 [K04441; EC 2.7.11.24]
* PRKCZ (118643394): protein kinase C zeta type isoform X1 [K18952; EC 2.7.11.13]
* AKT3 (118640620): RAC-gamma serine/threonine-protein kinase isoform X1 [K04456; EC 2.7.11.1]
* 118619617: LOW QUALITY PROTEIN: RAC-alpha serine/threonine-protein kinase-like [K04456; EC 2.7.11.1]
* AKT1 (118630299): RAC-alpha serine/threonine-protein kinase [K04456; EC 2.7.11.1]
* AKT2 (118638405): RAC-beta serine/threonine-protein kinase isoform X1 [K04456; EC 2.7.11.1]
* BCL2 (118619009): apoptosis regulator Bcl-2 isoform X1 [K02161]
* PPP2CB (118622832): serine/threonine-protein phosphatase 2A catalytic subunit beta isoform [K04382; EC 3.1.3.16]
* PPP2CA (118643693): serine/threonine-protein phosphatase 2A catalytic subunit alpha isoform [K04382; EC 3.1.3.16]
* PPP2R1B (118627487): serine/threonine-protein phosphatase 2A 65 kDa regulatory subunit A beta isoform isoform X1 [K03456]
* PPP2R1A (118638301): serine/threonine-protein phosphatase 2A 65 kDa regulatory subunit A alpha isoform [K03456]
* PPP2R2C (118634735): protein phosphatase 2, regulatory subunit B, gamma [K04354]
* PPP2R2A (118643480): serine/threonine-protein phosphatase 2A 55 kDa regulatory subunit B alpha isoform isoform X1 [K04354]
* PPP2R2B (118615747): serine/threonine-protein phosphatase 2A 55 kDa regulatory subunit B beta isoform isoform X1 [K04354]
* PPP2R2D (118632198): serine/threonine-protein phosphatase 2A 55 kDa regulatory subunit B delta isoform isoform X1 [K04354]
* PPP2R3A (118633034): serine/threonine-protein phosphatase 2A regulatory subunit B'' subunit alpha [K11583]
* PPP2R3C (118624247): serine/threonine-protein phosphatase 2A regulatory subunit B'' subunit gamma isoform X1 [K11583]
* PPP2R3B (118616796): serine/threonine-protein phosphatase 2A regulatory subunit B'' subunit beta isoform X1 [K11583]
* PPP2R5B (118628352): serine/threonine-protein phosphatase 2A 56 kDa regulatory subunit beta isoform isoform X1 [K11584]
* PPP2R5D (118620823): serine/threonine-protein phosphatase 2A 56 kDa regulatory subunit delta isoform [K11584]
* 118636159: LOW QUALITY PROTEIN: serine/threonine-protein phosphatase 2A 56 kDa regulatory subunit delta isoform-like [K11584]
* PPP2R5A (118637920): serine/threonine-protein phosphatase 2A 56 kDa regulatory subunit alpha isoform isoform X1 [K11584]
* PPP2R5C (118631218): serine/threonine-protein phosphatase 2A 56 kDa regulatory subunit gamma isoform isoform X1 [K11584]
* PPP2R5E (118624718): serine/threonine-protein phosphatase 2A 56 kDa regulatory subunit epsilon isoform isoform X1 [K11584]
* TP53 (118634552): cellular tumor antigen p53 isoform X1 [K04451]
* FCER1A (118637350): high affinity immunoglobulin epsilon receptor subunit alpha [K08089]
* MS4A2 (118628237): high affinity immunoglobulin epsilon receptor subunit beta [K08090]
* FCER1G (118637357): high affinity immunoglobulin epsilon receptor subunit gamma [K07983]
* FYN (118620959): tyrosine-protein kinase Fyn isoform X1 [K05703; EC 2.7.10.2]
* GAB2 (118628092): GRB2-associated-binding protein 2 isoform X1 [K08091]
* PIK3CB (118632927): phosphatidylinositol 4,5-bisphosphate 3-kinase catalytic subunit beta isoform isoform X1 [K00922; EC 2.7.1.153]
* PIK3CD (118626944): phosphatidylinositol 4,5-bisphosphate 3-kinase catalytic subunit delta isoform isoform X1 [K00922; EC 2.7.1.153]
* PIK3CA (118617106): phosphatidylinositol 4,5-bisphosphate 3-kinase catalytic subunit alpha isoform isoform X1 [K00922; EC 2.7.1.153]
* 118626685: phosphatidylinositol 3-kinase regulatory subunit gamma isoform X1 [K02649]
* PIK3R1 (118642883): phosphatidylinositol 3-kinase regulatory subunit alpha isoform X1 [K02649]
* PIK3R2 (118616460): phosphatidylinositol 3-kinase regulatory subunit beta [K02649]
* PLD2 (118633939): phospholipase D2 [K01115; EC 3.1.4.4]
* PLD1 (118617100): phospholipase D1 isoform X1 [K01115; EC 3.1.4.4]
* SPHK1 (118634564): sphingosine kinase 1 isoform X1 [K04718; EC 2.7.1.91]
* SPHK2 (118638266): sphingosine kinase 2 isoform X1 [K04718; EC 2.7.1.91]
* KNG1 (118616939): kininogen-1 [K03898]
* ADORA1 (118640633): adenosine receptor A1 [K04265]
* BDKRB2 (118641341): B2 bradykinin receptor [K03916]
* OPRD1 (118626661): delta-type opioid receptor [K04213]
* GNAI2 (118632994): guanine nucleotide-binding protein G(i) subunit alpha-2 [K04630]
* GNAI1 (118620140): guanine nucleotide-binding protein G(i) subunit alpha-1 [K04630]
* GNAI3 (118637975): guanine nucleotide-binding protein G(i) subunit alpha [K04630]
* PLCB1 (118618293): 1-phosphatidylinositol 4,5-bisphosphate phosphodiesterase beta-1 [K05858; EC 3.1.4.11]
* PLCB4 (118618784): 1-phosphatidylinositol 4,5-bisphosphate phosphodiesterase beta-4 [K05858; EC 3.1.4.11]
* PLCB3 (118628278): 1-phosphatidylinositol 4,5-bisphosphate phosphodiesterase beta-3 [K05858; EC 3.1.4.11]
* PLCB2 (118632151): 1-phosphatidylinositol 4,5-bisphosphate phosphodiesterase beta-2 [K05858; EC 3.1.4.11]
* PRKCE (118630650): protein kinase C epsilon type isoform X1 [K18050; EC 2.7.11.13]
* MAPK1 (118640210): mitogen-activated protein kinase 1 [K04371; EC 2.7.11.24]
* MAPK3 (118642307): mitogen-activated protein kinase 3 isoform X1 [K04371; EC 2.7.11.24]
* SGPP1 (118628276): sphingosine-1-phosphate phosphatase 1 [K04716; EC 3.1.3.114]
* SGPP2 (118625850): sphingosine-1-phosphate phosphatase 2 [K04717; EC 3.1.3.114]
* ABCC1 (118641459): multidrug resistance-associated protein 1 isoform X1 [K05665; EC 7.6.2.3]
* SGPL1 (118632068): sphingosine-1-phosphate lyase 1 isoform X1 [K01634; EC 4.1.2.27]
* 118616565: LOW QUALITY PROTEIN: sphingosine-1-phosphate lyase 1-like [K01634; EC 4.1.2.27]
* S1PR1 (118637784): sphingosine 1-phosphate receptor 1 [K04288]
* S1PR2 (118616341): sphingosine 1-phosphate receptor 2 [K04292]
* HRAS (118643162): GTPase HRas isoform X1 [K02833]
* KRAS (118624619): GTPase KRas isoform X1 [K07827]
* NRAS (118637822): GTPase NRas [K07828]
* RAF1 (118633343): RAF proto-oncogene serine/threonine-protein kinase isoform X1 [K04366; EC 2.7.11.1]
* MAP2K1 (118628434): dual specificity mitogen-activated protein kinase kinase 1 [K04368; EC 2.7.12.2]
* MAP2K2 (118615385): dual specificity mitogen-activated protein kinase kinase 2 [K04369; EC 2.7.12.2]
* PDPK1 (118642806): 3-phosphoinositide-dependent protein kinase 1 isoform X1 [K06276; EC 2.7.11.1]
* NOS3 (118620067): nitric oxide synthase, endothelial isoform X1 [K13242; EC 1.14.13.39]
* RAC1 (118616519): ras-related C3 botulinum toxin substrate 1 [K04392]
* RAC2 (118624097): ras-related C3 botulinum toxin substrate 2 [K07860]
* RAC3 (118634237): ras-related C3 botulinum toxin substrate 3 isoform X1 [K07861]
* S1PR3 (118630298): sphingosine 1-phosphate receptor 3 [K04290]
* GNAQ (118629502): guanine nucleotide-binding protein G(q) subunit alpha isoform X1 [K04634]
* PRKCA (118633872): protein kinase C alpha type isoform X1 [K02677; EC 2.7.11.13]
* PRKCB (118641370): protein kinase C beta type isoform X1 [K19662; EC 2.7.11.13]
* PRKCG (118638191): protein kinase C gamma type [K19663; EC 2.7.11.13]
* S1PR4 (118643728): sphingosine 1-phosphate receptor 4 [K04293]
* S1PR5 (118616031): sphingosine 1-phosphate receptor 5 [K04295]
* GNA12 (118616426): guanine nucleotide-binding protein subunit alpha-12 [K04346]
* GNA13 (118633864): guanine nucleotide-binding protein subunit alpha-13 [K04639]
* RHOA (118632939): transforming protein RhoA [K04513]
* ROCK1 (118618764): rho-associated protein kinase 1 isoform X1 [K04514; EC 2.7.11.39]
* ROCK2 (118630612): rho-associated protein kinase 2 isoform X1 [K17388; EC 2.7.11.39]
* PTEN (118632142): phosphatidylinositol 3,4,5-trisphosphate 3-phosphatase and dual-specificity protein phosphatase PTEN isoform X1 [K01110; EC 3.1.3.16, 3.1.3.48, 3.1.3.67]
* NFKB1 (118624789): nuclear factor NF-kappa-B p105 subunit isoform X1 [K02580]
* RELA (118628367): transcription factor p65 [K04735]
